TRNA-queuosine biosynthesis in Leptospirillum ferrooxidans C2-3

Class: tRNA modification. Proteins placed by automatic annotation (unreviewed entries).

Member: preQ1 synthase (EC 1.7.1.13). Genes: queF (LFE_1481, I0IPG4)
  7-aminomethyl-7-carbaguanine + 2 NADP(+) = 7-cyano-7-carbaguanine + 2 NADPH + 3 H(+) [RHEA:13409]
Member: tRNA-guanosine(34) preQ1 transglycosylase (EC 2.4.2.29). Genes: tgt (LFE_1224, I0INR0)
  7-aminomethyl-7-carbaguanine + guanosine(34) in tRNA = 7-aminomethyl-7-carbaguanosine(34) in tRNA + guanine [RHEA:24104]
Member: S-adenosylmethionine:tRNA ribosyltransferase-isomerase (EC 2.4.99.17). Genes: queA (LFE_0031, I0IKG3)
  7-aminomethyl-7-carbaguanosine(34) in tRNA + S-adenosyl-L-methionine = epoxyqueuosine(34) in tRNA + adenine + L-methionine + 2 H(+) [RHEA:32155]
